Riboflavin biosynthesis in Ectopseudomonas oleovorans

Class: Cofactor biosynthesis. Proteins placed by automatic annotation (unreviewed entries).

Sub-pathway: 2-hydroxy-3-oxobutyl phosphate from D-ribulose 5-phosphate
Step 1 of 1: 3,4-dihydroxy-2-butanone-4-phosphate synthase (EC 4.1.99.12). Genes: ribB (DBO86_11355, A0A2T5PMF8)
  D-ribulose 5-phosphate = (2S)-2-hydroxy-3-oxobutyl phosphate + formate + H(+) [RHEA:18457]

Sub-pathway: 5-amino-6-(D-ribitylamino)uracil from GTP
Step 1 of 4: GTP cyclohydrolase II (EC 3.5.4.25). Genes: ribA (DBO86_11320, A0A2T5PMH0)
  GTP + 4 H2O = 2,5-diamino-6-hydroxy-4-(5-phosphoribosylamino)-pyrimidine + formate + 2 phosphate + 3 H(+) [RHEA:23704]
Step 2 of 4: diaminohydroxyphosphoribosylaminopyrimidine deaminase (EC 3.5.4.26); 5-amino-6-(5-phosphoribosylamino)uracil reductase (EC 1.1.1.193). Genes: ribD (DBO86_11365, A0A2T5PMH9)
  2,5-diamino-6-hydroxy-4-(5-phosphoribosylamino)-pyrimidine + H2O + H(+) = 5-amino-6-(5-phospho-D-ribosylamino)uracil + NH4(+) [RHEA:21868]
  5-amino-6-(5-phospho-D-ribitylamino)uracil + NADP(+) = 5-amino-6-(5-phospho-D-ribosylamino)uracil + NADPH + H(+) [RHEA:17845]

Sub-pathway: riboflavin from 2-hydroxy-3-oxobutyl phosphate and 5-amino-6-(D-ribitylamino)uracil
Step 1 of 2: 6,7-dimethyl-8-ribityllumazine synthase (EC 2.5.1.78). Genes: ribH (DBO86_11350, A0A2W5VDH3)
  (2S)-2-hydroxy-3-oxobutyl phosphate + 5-amino-6-(D-ribitylamino)uracil = 6,7-dimethyl-8-(1-D-ribityl)lumazine + phosphate + 2 H2O + H(+) [RHEA:26152]
